Ubiquinone biosynthesis in Novispirillum itersonii

Class: Cofactor biosynthesis. Proteins placed by automatic annotation (unreviewed entries).

Member: 4-hydroxybenzoate polyprenyltransferase (EC 2.5.1.39). Genes: ubiA (FHS48_002895, A0A7X0DMV2)
  all-trans-octaprenyl diphosphate + 4-hydroxybenzoate = 4-hydroxy-3-(all-trans-octaprenyl)benzoate + diphosphate [RHEA:27782]
Member: 2-methoxy-6-polyprenyl-1,4-benzoquinol methylase (EC 2.1.1.201); demethylmenaquinone methyltransferase (EC 2.1.1.163). Genes: ubiE (FHS48_000508, A0A7W9ZEH0)
  a 2-methoxy-6-(all-trans-polyprenyl)benzene-1,4-diol + S-adenosyl-L-methionine = a 5-methoxy-2-methyl-3-(all-trans-polyprenyl)benzene-1,4-diol + S-adenosyl-L-homocysteine + H(+) [RHEA:28286]
  a 2-demethylmenaquinol + S-adenosyl-L-methionine = a menaquinol + S-adenosyl-L-homocysteine + H(+) [RHEA:42640]
Member: 3-demethylubiquinol 3-O-methyltransferase (EC 2.1.1.64); 2-polyprenyl-6-hydroxyphenol methylase (EC 2.1.1.222). Genes: ubiG (FHS48_001370, A0A7W9ZEV0)
  a 3-demethylubiquinol + S-adenosyl-L-methionine = a ubiquinol + S-adenosyl-L-homocysteine + H(+) [RHEA:44380]
  a 3-(all-trans-polyprenyl)benzene-1,2-diol + S-adenosyl-L-methionine = a 2-methoxy-6-(all-trans-polyprenyl)phenol + S-adenosyl-L-homocysteine + H(+) [RHEA:31411]
Member: 3-demethoxyubiquinol 3-hydroxylase (EC 1.14.99.60). Genes: coq7 (FHS48_002947, A0A7W9ZHD1)
  a 5-methoxy-2-methyl-3-(all-trans-polyprenyl)benzene-1,4-diol + AH2 + O2 = a 3-demethylubiquinol + A + H2O [RHEA:50908]
Other members. Genes: FHS48_000509 (A0A7W9ZDE0), FHS48_001241 (A0A7W9ZEV3), ubiU (FHS48_003819, A0A7W9ZK08), ubiV (FHS48_003820, A0A7W9ZLB3)
